Pathway: Starch and sucrose metabolism - Deinococcus proteolyticus
KEGG pathway dpt00500
Organism: Deinococcus proteolyticus (Prokaryotes > Bacteria > Deinococcota > Deinococcus)
Projected from a reference pathway through KEGG orthologs, so not all of it need apply to this organism.
Class: Metabolism > Carbohydrate metabolism

## Glycogen biosynthesis, glucose-1P => glycogen/starch (module M00854, complete in this genome)
1) D-Glucose 1-phosphate => UDP-glucose. Reaction R00289. No gene is listed for this step.
2) UDP-glucose => Amylose. Reaction R00292. No gene is listed for this step.
3) From the substrate of step 1: D-Glucose 1-phosphate => ADP-glucose. ATP + D-Glucose 1-phosphate <=> Diphosphate + ADP-glucose (R00948, EC 2.7.7.27). Catalysed by glucose-1-phosphate adenylyltransferase: Deipr_0111, Deipr_0678.
4) ADP-glucose => Amylose. ADP-glucose + Amylose <=> ADP + Amylose (R02421, EC 2.4.1.21). Catalysed by starch synthase: Deipr_2023.
5) Amylose <=> Starch (R02110, EC 2.4.1.18). Catalysed by 1,4-alpha-glucan branching enzyme: Deipr_0900.

## Trehalose biosynthesis, D-glucose-1P => trehalose (module M00565, partly present)
1) D-Glucose 1-phosphate => ADP-glucose. Reaction R00948 (Deipr_0111, Deipr_0678), as in step 3 of module M00854.
2) ADP-glucose => Amylose. Reaction R02421 (Deipr_2023), as in step 4 of module M00854.
3) Amylose => Starch. Reaction R02110 (Deipr_0900), as in step 5 of module M00854.
4) Starch => Maltodextrin. Starch + n H2O <=> (n+1) Maltodextrin (R11261, EC 3.2.1.68). Catalysed by isoamylase: Deipr_0622.
5) Maltodextrin <=> 1-alpha-D-[(1->4)-alpha-D-Glucosyl](n-1)-alpha-D-glucopyranoside (R01824, EC 5.4.99.15). Catalysed by (1->4)-alpha-D-glucan 1-alpha-D-glucosylmutase: Deipr_2624.
6) 1-alpha-D-[(1->4)-alpha-D-Glucosyl](n-1)-alpha-D-glucopyranoside => alpha,alpha-Trehalose. Reaction R11256. No gene is listed for this step.

## Glycogen degradation, glycogen => glucose-6P (module M00855, partly present)
1) Starch => D-Glucose 1-phosphate. Starch + Orthophosphate <=> Amylose + D-Glucose 1-phosphate (R02111, EC 2.4.1.1). Catalysed by glycogen phosphorylase: Deipr_0864; 4-alpha-glucanotransferase: Deipr_0830.
2) D-Glucose 1-phosphate <=> D-Glucose 6-phosphate (R08639, EC 5.4.2.2). Catalysed by phosphoglucomutase: Deipr_1398.

## Further reactions
  D-Glucose 6-phosphate <=> D-Fructose 6-phosphate (R00771, EC 5.3.1.9). Catalysed by glucose-6-phosphate isomerase: Deipr_0834.
  alpha,alpha'-Trehalose 6-phosphate => D-Glucose + D-Glucose 6-phosphate. H2O + alpha,alpha'-Trehalose 6-phosphate <=> D-Glucose + D-Glucose 6-phosphate (R00837, EC 3.2.1.93). Catalysed by trehalose-6-phosphate hydrolase: Deipr_0438.
  alpha,alpha-Trehalose => alpha,alpha'-Trehalose 6-phosphate. alpha,alpha-Trehalose + Protein N(pi)-phospho-L-histidine <=> alpha,alpha'-Trehalose 6-phosphate + Protein histidine (R02780, EC 2.7.1.201). Catalysed by trehalose PTS system EIIBC or EIIBCA component: Deipr_0437.
  Cellobiose => D-Glucose. Cellobiose + H2O <=> 2 D-Glucose (R00306, EC 3.2.1.21). Catalysed by beta-glucosidase: Deipr_2282.
  6-Phospho-beta-D-glucosyl-(1,4)-D-glucose => D-Glucose 6-phosphate + D-Glucose. 6-Phospho-beta-D-glucosyl-(1,4)-D-glucose + H2O <=> D-Glucose + D-Glucose 6-phosphate (R00839, EC 3.2.1.86). Catalysed by 6-phospho-beta-glucosidase: Deipr_1132.
  Cellodextrin => Cellobiose + D-Glucose. Cellodextrin + (n-2) H2O <=> (n-2) D-Glucose + Cellobiose (R02887, EC 3.2.1.21). Catalysed by beta-glucosidase: Deipr_2282.
  Maltose => D-Glucose + Amylose. Amylose + n D-Glucose <=> n Maltose (R05196, EC 2.4.1.25). Catalysed by 4-alpha-glucanotransferase: Deipr_0830.
  Sucrose => D-Glucose + D-Fructose. Sucrose + H2O <=> D-Fructose + D-Glucose (R00801, EC 3.2.1.26). Catalysed by beta-fructofuranosidase: Deipr_0946.
  D-Fructose => D-Fructose 6-phosphate. ATP + D-Fructose <=> ADP + D-Fructose 6-phosphate (R00760, EC 2.7.1.4). Catalysed by fructokinase: Deipr_0945.
  Sucrose => Sucrose 6-phosphate. Sucrose + Protein N(pi)-phospho-L-histidine <=> Sucrose 6-phosphate + Protein histidine (R00811, EC 2.7.1.211). Catalysed by sucrose PTS system EIIBCA or EIIBC component: Deipr_0944.
  Sucrose 6-phosphate => D-Fructose + D-Glucose 6-phosphate. Sucrose 6-phosphate + H2O <=> D-Fructose + D-Glucose 6-phosphate (R03921, EC 3.2.1.26). Catalysed by beta-fructofuranosidase: Deipr_0946.
  beta-D-Glucoside => D-Glucose. beta-D-Glucoside + H2O <=> D-Glucose + ROH (R03527, EC 3.2.1.21). Catalysed by beta-glucosidase: Deipr_2282.

## Modules complete in this genome
  Glycogen biosynthesis, glucose-1P => glycogen/starch (M00854)
